Organism: Niveibacterium microcysteis HC41, genome GCF_017161445.1 (Betaproteobacteria); 5 of 7 orthologous groups of one pathway present.

- NrdD, Anaerobic ribonucleoside-triphosphate reductase (COG1328; EC 1.1.98.6): JY500_RS16250 (WP_206253818.1, 951 aa), JY500_RS18365 (WP_206254093.1, 680 aa)
  a ribonucleoside 5'-triphosphate + formate + H(+) = a 2'-deoxyribonucleoside 5'-triphosphate + CO2 + H2O
- Dcd, dCTP deaminase (COG0717; EC 3.5.4.13): JY500_RS15685 (WP_172197420.1, 188 aa)
  dCTP + H2O + H(+) = dUTP + NH4(+)
- Dut, dUTP pyrophosphatase (dUTPase) (COG0756; EC 3.6.1.23): JY500_RS14030 (WP_172198387.1, 149 aa)
  dUTP + H2O = dUMP + diphosphate + H(+)
- ThyA, Thymidylate synthase (COG0207; EC 2.1.1.45): JY500_RS15745 (WP_172197384.1, 264 aa)
  dUMP + (6R)-5,10-methylene-5,6,7,8-tetrahydrofolate = 7,8-dihydrofolate + dTMP
- Tmk, Thymidylate kinase (COG0125; EC 2.7.4.9): JY500_RS11260 (WP_206252384.1, 205 aa)
  dTMP + ATP = dTDP + ADP
Not found in this genome: Dut2 (COG4508), ThyX (COG1351)

Pathway or system: Thymidylate biosynthesis.
